Pathway: hereditary fructose intolerance syndrome pathway
Species: Sus scrofa
Database: Rat Genome Database Pathway Ontology annotations
Description: An autosomal recessive disorder resulting from alterations in fructose metabolism and due to defects in the fructose-1-phosphate aldolase enzyme.
Identifier: PW:0002101
Synonyms: fructose intolerance pathway
Parent terms: is a inborn error of fructose metabolism pathway
Evidence codes: ISO sequence orthology

Genes annotated directly: ISO from SMPDB (18):
AKR1B1 ALDOB FBP1 FCSK FPGT GFUS GMDS GMPPB HK1 KHK LOC146404448 MPI PFKFB1 PFKL PHPT1 PMM1 SORD TPI1
